Organism: Litorivita pollutaquae. Proteins placed by automatic annotation (unreviewed entries).

Member: cytochrome-c oxidase (EC 7.1.1.9). Genes: ctaD (DI396_01410, A0A2V4MQ00), ccoN (DI396_14820, A0A2V4N957)
  4 Fe(II)-[cytochrome c] + O2 + 8 H(+)(in) = 4 Fe(III)-[cytochrome c] + 2 H2O + 4 H(+)(out) [RHEA:11436]
Other members. Genes: ccoP (DI396_14835, A0A2V4NPP5)

Pathway: oxidative phosphorylation (energy metabolism) in Litorivita pollutaquae.
